Phosphatidylinositol phosphate biosynthesis in Tyto alba

Class: Phospholipid metabolism. Proteins placed by automatic annotation (unreviewed entries).

Member: phosphatidylinositol-4,5-bisphosphate 3-kinase (EC 2.7.1.153). Genes: N341_02352 (A0A093FL08)
  a 1,2-diacyl-sn-glycero-3-phospho-(1D-myo-inositol-4,5-bisphosphate) + ATP = a 1,2-diacyl-sn-glycero-3-phospho-(1D-myo-inositol-3,4,5-trisphosphate) + ADP + H(+) [RHEA:21292]
Member: phosphatidylinositol-4,5-bisphosphate 3-kinase (EC 2.7.1.153); non-specific serine/threonine protein kinase (EC 2.7.11.1); phosphatidylinositol 3-kinase (EC 2.7.1.137). Genes: N341_04089 (A0A093FQM0)
  a 1,2-diacyl-sn-glycero-3-phospho-(1D-myo-inositol-4,5-bisphosphate) + ATP = a 1,2-diacyl-sn-glycero-3-phospho-(1D-myo-inositol-3,4,5-trisphosphate) + ADP + H(+) [RHEA:21292]
  L-seryl-[protein] + ATP = O-phospho-L-seryl-[protein] + ADP + H(+) [RHEA:17989]
  a 1,2-diacyl-sn-glycero-3-phospho-(1D-myo-inositol) + ATP = a 1,2-diacyl-sn-glycero-3-phospho-(1D-myo-inositol-3-phosphate) + ADP + H(+) [RHEA:12709]
  1-octadecanoyl-2-(5Z,8Z,11Z,14Z)-eicosatetraenoyl-sn-glycero-3-phospho-1D-myo-inositol 4,5-bisphosphate + ATP = 1-octadecanoyl-2-(5Z,8Z,11Z,14Z-eicosatetraenoyl)-sn-glycero-3-phospho-(1D-myo-inositol 3,4,5-triphosphate) + ADP + H(+) [RHEA:43396]
  1,2-dioctanoyl-sn-glycero-3-phospho-(1D-myo-inositol-4,5-bisphosphate) + ATP = 1,2-dioctanoyl-sn-glycero-3-phospho-(1D-myo-inositol-3,4,5-trisphosphate) + ADP + H(+) [RHEA:55632]
Member: phosphatidylinositol-4,5-bisphosphate 3-kinase (EC 2.7.1.153); non-specific serine/threonine protein kinase (EC 2.7.11.1). Genes: N341_02691 (A0A093HTA4)
  a 1,2-diacyl-sn-glycero-3-phospho-(1D-myo-inositol-4,5-bisphosphate) + ATP = a 1,2-diacyl-sn-glycero-3-phospho-(1D-myo-inositol-3,4,5-trisphosphate) + ADP + H(+) [RHEA:21292]
  L-seryl-[protein] + ATP = O-phospho-L-seryl-[protein] + ADP + H(+) [RHEA:17989]
  1-octadecanoyl-2-(5Z,8Z,11Z,14Z)-eicosatetraenoyl-sn-glycero-3-phospho-1D-myo-inositol 4,5-bisphosphate + ATP = 1-octadecanoyl-2-(5Z,8Z,11Z,14Z-eicosatetraenoyl)-sn-glycero-3-phospho-(1D-myo-inositol 3,4,5-triphosphate) + ADP + H(+) [RHEA:43396]
Member: phosphatidylinositol-4,5-bisphosphate 3-kinase (EC 2.7.1.153); phosphatidylinositol 3-kinase (EC 2.7.1.137). Genes: N341_08990 (A0A093FB92)
  a 1,2-diacyl-sn-glycero-3-phospho-(1D-myo-inositol-4,5-bisphosphate) + ATP = a 1,2-diacyl-sn-glycero-3-phospho-(1D-myo-inositol-3,4,5-trisphosphate) + ADP + H(+) [RHEA:21292]
  1-octadecanoyl-2-(5Z,8Z,11Z,14Z)-eicosatetraenoyl-sn-glycero-3-phospho-1D-myo-inositol 4,5-bisphosphate + ATP = 1-octadecanoyl-2-(5Z,8Z,11Z,14Z-eicosatetraenoyl)-sn-glycero-3-phospho-(1D-myo-inositol 3,4,5-triphosphate) + ADP + H(+) [RHEA:43396]
  a 1,2-diacyl-sn-glycero-3-phospho-(1D-myo-inositol) + ATP = a 1,2-diacyl-sn-glycero-3-phospho-(1D-myo-inositol-3-phosphate) + ADP + H(+) [RHEA:12709]
